Pathway: Glycolysis / Gluconeogenesis - Merops nubicus (carmine bee-eater)
KEGG pathway mnb00010
Organism: Merops nubicus (carmine bee-eater) (Eukaryotes > Animals > Birds > other Telluraves)
Projected from a reference pathway through KEGG orthologs, so not all of it need apply to this organism.
Class: Metabolism > Carbohydrate metabolism

Glycolysis (Embden-Meyerhof pathway), glucose => pyruvate (module M00001, complete in this genome)
1) alpha-D-Glucose => alpha-D-Glucose 6-phosphate. ATP + alpha-D-Glucose <=> ADP + alpha-D-Glucose 6-phosphate (R01786, EC 2.7.1.1). Catalysed by hexokinase: 103770268, HK2 (103773641), HK1 (103774854). Alternatively: alpha-D-Glucose + ADP <=> alpha-D-Glucose 6-phosphate + AMP (R09085, EC 2.7.1.147). Catalysed by ADP-dependent glucokinase: ADPGK (103779596).
2) alpha-D-Glucose 6-phosphate <=> D-Fructose 6-phosphate (R13199, EC 5.3.1.9). Catalysed by glucose-6-phosphate isomerase: GPI (103775825).
3) D-Fructose 6-phosphate => D-Fructose 1,6-bisphosphate. ATP + D-Fructose 6-phosphate <=> ADP + D-Fructose 1,6-bisphosphate (R00756, EC 2.7.1.11). Catalysed by 6-phosphofructokinase 1: PFKP (103773536), PFKL (103773733).
4) D-Fructose 1,6-bisphosphate <=> Glycerone phosphate + D-Glyceraldehyde 3-phosphate (R01068, EC 4.1.2.13). Catalysed by fructose-bisphosphate aldolase, class I: 103771993, 103779002.
5) Glycerone phosphate <=> D-Glyceraldehyde 3-phosphate. D-Glyceraldehyde 3-phosphate <=> Glycerone phosphate (R01015, EC 5.3.1.1). Catalysed by triosephosphate isomerase (TIM): TPI1 (103771262).
6) D-Glyceraldehyde 3-phosphate <=> 3-Phospho-D-glyceroyl phosphate. D-Glyceraldehyde 3-phosphate + Orthophosphate + NAD+ <=> 3-Phospho-D-glyceroyl phosphate + NADH + H+ (R01061, EC 1.2.1.12). Catalysed by glyceraldehyde 3-phosphate dehydrogenase (phosphorylating): GAPDH (103773364).
7) 3-Phospho-D-glyceroyl phosphate <=> 3-Phospho-D-glycerate. ATP + 3-Phospho-D-glycerate <=> ADP + 3-Phospho-D-glyceroyl phosphate (R01512, EC 2.7.2.3). Catalysed by phosphoglycerate kinase: PGK1 (103774493).
8) 3-Phospho-D-glycerate <=> 2-Phospho-D-glycerate. 2-Phospho-D-glycerate <=> 3-Phospho-D-glycerate (R01518, EC 5.4.2.11). Catalysed by 2,3-bisphosphoglycerate-dependent phosphoglycerate mutase: PGAM1 (103781940); bisphosphoglycerate/phosphoglycerate mutase: BPGM (103768831).
9) 2-Phospho-D-glycerate <=> Phosphoenolpyruvate. 2-Phospho-D-glycerate <=> Phosphoenolpyruvate + H2O (R00658, EC 4.2.1.11). Catalysed by enolase 1/2/3: 103772892, 103775693; enolase 4: ENO4 (103780830).
10) Phosphoenolpyruvate => Pyruvate. ATP + Pyruvate <=> ADP + Phosphoenolpyruvate (R00200, EC 2.7.1.40). Catalysed by pyruvate kinase: 103780432.

Gluconeogenesis, oxaloacetate => fructose-6P (module M00003, complete in this genome)
1) Oxaloacetate => Phosphoenolpyruvate. GTP + Oxaloacetate <=> GDP + Phosphoenolpyruvate + CO2 (R00431, EC 4.1.1.32). Catalysed by phosphoenolpyruvate carboxykinase (GTP): PCK1 (103782419). Alternatively: ITP + Oxaloacetate <=> IDP + Phosphoenolpyruvate + CO2 (R00726, EC 4.1.1.32). Catalysed by phosphoenolpyruvate carboxykinase (GTP): PCK1.
2) Phosphoenolpyruvate <=> 2-Phospho-D-glycerate. Reaction R00658 (103772892, 103775693, ENO4), as in step 9 of module M00001.
3) 2-Phospho-D-glycerate <=> 3-Phospho-D-glycerate. Reaction R01518 (PGAM1, BPGM), as in step 8 of module M00001.
4) 3-Phospho-D-glycerate <=> 3-Phospho-D-glyceroyl phosphate. Reaction R01512 (PGK1), as in step 7 of module M00001.
5) 3-Phospho-D-glyceroyl phosphate <=> D-Glyceraldehyde 3-phosphate. Reaction R01061 (GAPDH), as in step 6 of module M00001.
6) D-Glyceraldehyde 3-phosphate <=> Glycerone phosphate. Reaction R01015 (TPI1), as in step 5 of module M00001.
7) Glycerone phosphate + D-Glyceraldehyde 3-phosphate <=> D-Fructose 1,6-bisphosphate. Reaction R01068 (103771993, 103779002), as in step 4 of module M00001.
8) D-Fructose 1,6-bisphosphate => D-Fructose 6-phosphate. D-Fructose 1,6-bisphosphate + H2O <=> D-Fructose 6-phosphate + Orthophosphate (R00762, EC 3.1.3.11). Catalysed by fructose-1,6-bisphosphatase I: FBP2 (103774155), 103774157.

Pyruvate oxidation, pyruvate => acetyl-CoA (module M00307, complete in this genome)
1) Pyruvate + Thiamin diphosphate => 2-(alpha-Hydroxyethyl)thiamine diphosphate. Pyruvate + Thiamin diphosphate <=> 2-(alpha-Hydroxyethyl)thiamine diphosphate + CO2 (R00014, EC 1.2.4.1). Catalysed by pyruvate dehydrogenase E1 component subunit alpha: PDHA1 (103778037); pyruvate dehydrogenase E1 component subunit beta: PDHB (103770768).
2) 2-(alpha-Hydroxyethyl)thiamine diphosphate + Enzyme N6-(lipoyl)lysine <=> [Dihydrolipoyllysine-residue acetyltransferase] S-acetyldihydrolipoyllysine + Thiamin diphosphate (R03270, EC 1.2.4.1). Catalysed by pyruvate dehydrogenase E1 component subunit alpha: PDHA1; pyruvate dehydrogenase E1 component subunit beta: PDHB.
3) [Dihydrolipoyllysine-residue acetyltransferase] S-acetyldihydrolipoyllysine <=> Acetyl-CoA + Enzyme N6-(dihydrolipoyl)lysine. Acetyl-CoA + Enzyme N6-(dihydrolipoyl)lysine <=> CoA + [Dihydrolipoyllysine-residue acetyltransferase] S-acetyldihydrolipoyllysine (R02569, EC 2.3.1.12). Catalysed by pyruvate dehydrogenase E2 component (dihydrolipoyllysine-residue acetyltransferase): DLAT (103781970).
- Alternative to steps 1-3: Pyruvate => Acetyl-CoA. Pyruvate + CoA + NAD+ <=> Acetyl-CoA + CO2 + NADH + H+ (R00209, EC 1.2.1.104). Catalysed by pyruvate dehydrogenase E1 component subunit alpha: PDHA1; pyruvate dehydrogenase E1 component subunit beta: PDHB; dihydrolipoyl dehydrogenase: DLD (103774457); pyruvate dehydrogenase E2 component (dihydrolipoyllysine-residue acetyltransferase): DLAT.
4) Enzyme N6-(dihydrolipoyl)lysine <=> Enzyme N6-(lipoyl)lysine. Enzyme N6-(dihydrolipoyl)lysine + NAD+ <=> Enzyme N6-(lipoyl)lysine + NADH + H+ (R07618, EC 1.8.1.4). Catalysed by dihydrolipoyl dehydrogenase: DLD.

Further reactions
- alpha-D-Glucose <=> beta-D-Glucose (R01602, EC 5.1.3.3). Catalysed by aldose 1-epimerase: GALM (103779793).
- beta-D-Glucose => beta-D-Glucose 6-phosphate. ATP + beta-D-Glucose <=> ADP + beta-D-Glucose 6-phosphate (R01600, EC 2.7.1.1). Catalysed by hexokinase: 103770268, HK2, HK1.
- beta-D-Glucose <=> beta-D-Glucose 6-phosphate. beta-D-Glucose + ADP <=> beta-D-Glucose 6-phosphate + AMP (R09086, EC 2.7.1.147). Catalysed by ADP-dependent glucokinase: ADPGK.
- alpha-D-Glucose 6-phosphate => alpha-D-Glucose. alpha-D-Glucose 6-phosphate + H2O <=> alpha-D-Glucose + Orthophosphate (R01788, EC 3.1.3.9). Catalysed by glucose-6-phosphatase: G6PC2 (103768833), G6PC1 (103771200).
- alpha-D-Glucose 6-phosphate <=> beta-D-Glucose 6-phosphate (R02739, EC 5.3.1.9). Catalysed by glucose-6-phosphate isomerase: GPI.
- alpha-D-Glucose 6-phosphate <=> beta-D-Fructose 6-phosphate (R02740, EC 5.3.1.9). Catalysed by glucose-6-phosphate isomerase: GPI.
- 3-Phospho-D-glyceroyl phosphate <=> 2,3-Bisphospho-D-glycerate (R01662, EC 5.4.2.4). Catalysed by bisphosphoglycerate/phosphoglycerate mutase: BPGM.
- 2,3-Bisphospho-D-glycerate <=> 3-Phospho-D-glycerate. 2,3-Bisphospho-D-glycerate + Protein histidine <=> 3-Phospho-D-glycerate + Protein N(tau)-phospho-L-histidine (R01516, EC 5.4.2.11). Catalysed by bisphosphoglycerate/phosphoglycerate mutase: BPGM.
- Acetate => Acetyl-CoA. ATP + Acetate + CoA <=> AMP + Diphosphate + Acetyl-CoA (R00235, EC 6.2.1.1). Catalysed by acetyl-CoA synthetase: 103768564, 103778132.
- Acetaldehyde <=> Acetate. Acetaldehyde + NAD+ + H2O <=> Acetate + NADH + H+ (R00710, EC 1.2.1.3). Catalysed by aldehyde dehydrogenase (NAD+): ALDH2 (103773161); aldehyde dehydrogenase family 9 member A1: ALDH9A1 (103778612); aldehyde dehydrogenase family 7 member A1: ALDH7A1 (103781508).
- (S)-Lactate <=> Pyruvate. (S)-Lactate + NAD+ <=> Pyruvate + NADH + H+ (R00703, EC 1.1.1.27). Catalysed by L-lactate dehydrogenase: LDHB (103768178), 103773912.
- Ethanol <=> Acetaldehyde. Ethanol + NADP+ <=> Acetaldehyde + NADPH + H+ (R00746, EC 1.1.1.2). Catalysed by alcohol dehydrogenase (NADP+): 103780279.
- Ethanol <=> Acetaldehyde. Ethanol + NAD+ <=> Acetaldehyde + NADH + H+ (R00754, EC 1.1.1.1). Catalysed by S-(hydroxymethyl)glutathione dehydrogenase / alcohol dehydrogenase: ADH5 (103777420); alcohol dehydrogenase 1/7: 103774682.
- D-Glucose 1-phosphate <=> alpha-D-Glucose 6-phosphate (R00959, EC 5.4.2.2). Catalysed by phosphoglucomutase: PGM1 (103777234); phosphoglucomutase / phosphopentomutase: PGM2 (103775224).

Other genes on the map
- PDHX (103778027): pyruvate dehydrogenase protein X component, mitochondrial [K13997]

Modules complete in this genome
- Glycolysis, core module involving three-carbon compounds (M00002)
- Gluconeogenesis, oxaloacetate => fructose-6P (M00003)
- Glycolysis (Embden-Meyerhof pathway), glucose => pyruvate (M00001)
- Pyruvate oxidation, pyruvate => acetyl-CoA (M00307)
